One carbon pool by folate in Gloeocapsa sp. PCC 7428
Subsystem of Path2Models BMID000000142533, a genome-scale metabolic model of Gloeocapsa sp. PCC 7428. It holds 19 reactions and 13 genes.
The model assigns no subsystems; reactions are grouped by the KEGG pathway of their KEGG reaction, so a group may be only a fragment of its pathway. Arrows are two-way because the pipeline did not curate directions.

1. 5,10-Methylenetetrahydrofolate:dUMP C-methyltransferase (MNXR5095_i), EC 2.1.1.45
   (6R)-5,10-methylenetetrahydrofolate + dUMP ⇌ dTMP + dihydrofolate(2-)  (intracellular)
   Genes: Glo7428_1616

2. 5,10-Methylenetetrahydrofolate:glycine hydroxymethyltransferase (MNXR2619_i), EC 2.1.2.1
   (6R)-5,10-methylenetetrahydrofolate + H2O + glycine ⇌ L-serine + (6S)-5,6,7,8-tetrahydrofolate  (intracellular)
   Genes: Glo7428_2937 or Glo7428_3658

3. 10-Formyltetrahydrofolate:5'-phosphoribosylglycinamide formyltransferase (MNXR2551_i), EC 2.1.2.2
   H(+) + N(2)-formyl-N(1)-(5-phospho-D-ribosyl)glycinamide(2-) + (6S)-5,6,7,8-tetrahydrofolate ⇌ 10-formyltetrahydrofolate(2-) + N(1)-(5-phospho-D-ribosyl)glycinamide(1-)  (intracellular)
   Genes: Glo7428_1037 or Glo7428_4058 or Glo7428_4673

4. 10-Formyltetrahydrofolate:5'-phosphoribosyl-5-amino-4-imidazolecarboxamide formyltransferase (MNXR588_i), EC 2.1.2.3
   10-formyltetrahydrofolate(2-) + 5-amino-1-(5-phospho-D-ribosyl)imidazole-4-carboxamide(2-) ⇌ 5-formamido-1-(5-phospho-D-ribosyl)imidazole-4-carboxamide(2-) + (6S)-5,6,7,8-tetrahydrofolate  (intracellular)
   Genes: Glo7428_4673 or Glo7428_1037 or Glo7428_4058

5. S-aminomethyldihydrolipoylprotein:(6S)-tetrahydrofolate aminomethyltransferase (ammonia-forming) (MNXR55550_i), EC 2.1.2.10
   NH4(+) + dihydrolipoylprotein + (6R)-5,10-methylenetetrahydrofolate ⇌ (6S)-5,6,7,8-tetrahydrofolate + S(8)-aminomethyldihydrolipoylprotein  (intracellular)
   Genes: Glo7428_3658 or Glo7428_2937

6. 5-Methyltetrahydrofolate:L-homocysteine S-methyltransferase (MNXR3495_i), EC 2.1.1.13, 2.1.1.14
   L-methionine zwitterion + (6S)-5,6,7,8-tetrahydrofolate ⇌ homocysteine zwitterion + 5-methyltetrahydrofolate(2-)  (intracellular)
   Genes: Glo7428_2798

7. 5-methyltetrahydrofolate:NADP+ oxidoreductase (MNXR3645_i), EC 1.5.1.20, 1.7.99.5
   H(+) + (6R)-5,10-methylenetetrahydrofolate + NADPH ⇌ 5-methyltetrahydrofolate(2-) + NADP(+)  (intracellular)
   Genes: Glo7428_0654 or Glo7428_4823

8. 5-methyltetrahydrofolate:NAD+ oxidoreductase (MNXR3644_i), EC 1.5.1.20
   H(+) + NADH(2-) + (6R)-5,10-methylenetetrahydrofolate ⇌ 5-methyltetrahydrofolate(2-) + NAD(+)  (intracellular)
   Genes: Glo7428_0654 or Glo7428_4823

9. 5-methyltetrahydrofolate:ferredoxin oxidoreductase (MNXR8683_i), EC 1.5.7.1
   2 H(+) + 2 reduced ferredoxin + (6R)-5,10-methylenetetrahydrofolate ⇌ 2 oxidized ferredoxin + 5-methyltetrahydrofolate(2-)  (intracellular)
   Genes: Glo7428_0654 or Glo7428_4823

10. 5,10-methylenetetrahydrofolate:NAD+ oxidoreductase (MNXR3643_i), EC 1.5.1.15, 1.5.1.5
   (6R)-5,10-methylenetetrahydrofolate + NAD(+) ⇌ NADH(2-) + (6R)-5,10-methenyltetrahydrofolate  (intracellular)
   Genes: Glo7428_1089

11. R04326 (MNXR15637_i), EC 2.1.2.2
   H2O + N(1)-(5-phospho-D-ribosyl)glycinamide(1-) + (6R)-5,10-methenyltetrahydrofolate ⇌ 2 H(+) + N(2)-formyl-N(1)-(5-phospho-D-ribosyl)glycinamide(2-) + (6S)-5,6,7,8-tetrahydrofolate  (intracellular)
   Genes: Glo7428_1037 or Glo7428_4058

12. 10-Formyltetrahydrofolate amidohydrolase (MNXR2317_i), EC 3.5.1.10
   H2O + 10-formyltetrahydrofolate(2-) ⇌ H(+) + formate + (6S)-5,6,7,8-tetrahydrofolate  (intracellular)
   Genes: Glo7428_4417

13. Formate:tetrahydrofolate ligase (ADP-forming) (MNXR2319_i), EC 3.5.4.9, 6.3.4.3
   ATP + formate + (6S)-5,6,7,8-tetrahydrofolate ⇌ 10-formyltetrahydrofolate(2-) + ADP + phosphate  (intracellular)
   Genes: Glo7428_1037 or Glo7428_4058 or Glo7428_4673

14. 5,10-Methenyltetrahydrofolate 5-hydrolase (decyclizing) (MNXR3641_i), EC 3.5.4.9, 6.3.4.3
   H2O + (6R)-5,10-methenyltetrahydrofolate ⇌ H(+) + 10-formyltetrahydrofolate(2-)  (intracellular)
   Genes: Glo7428_1089

15. 10-Formyltetrahydrofolate:L-methionyl-tRNA N-formyltransferase (MNXR55425_i), EC 2.1.2.9
   (6S)-5,6,7,8-tetrahydrofolate + N-formylmethionyl-tRNA(fMet) ⇌ 10-formyltetrahydrofolate(2-) + Met-tRNA(Met)  (intracellular)
   Genes: Glo7428_3220

16. 5,10-Methylenetetrahydrofolate:D-alanine 2-hydroxymethyltransferase (MNXR14750_i), EC 2.1.2.7
   D-alanine zwitterion + (6R)-5,10-methylenetetrahydrofolate + H2O ⇌ 2-methylserine zwitterion + (6S)-5,6,7,8-tetrahydrofolate  (intracellular)
   Genes: Glo7428_2937 or Glo7428_3658

17. 5,10-methylenetetrahydrofolate:NADP+ oxidoreductase (MNXR3642_i), EC 1.5.1.5
   (6R)-5,10-methylenetetrahydrofolate + NADP(+) ⇌ (6R)-5,10-methenyltetrahydrofolate + NADPH  (intracellular)
   Genes: Glo7428_1089

18. 5-Formyltetrahydrofolate cyclo-ligase (ADP-forming) (MNXR55443_i), EC 6.3.3.2
   H(+) + ATP + 5-Formyltetrahydrofolate ⇌ H(+) + (6R)-5,10-methenyltetrahydrofolate + ADP + phosphate  (intracellular)
   Genes: Glo7428_2944

19. S-Aminomethyldihydrolipoylprotein:(6S)-tetrahydrofolate aminomethyltransferase (ammonia-forming) (MNXR55428_i), EC 2.1.2.10
   H2O + (6R)-5,10-methenyltetrahydrofolate ⇌ H(+) + 5-Formyltetrahydrofolate  (intracellular)
   Genes: Glo7428_3658